A KEGG organism pathway
Organism: Marilutibacter alkalisoli (Prokaryotes > Bacteria > other Gammaproteobacteria > Marilutibacter)
Derived from the reference map by orthology, which does not show that the pathway is active here.

## Reactions
* Homogentisate => 4-Maleylacetoacetate. Homogentisate + Oxygen <=> 4-Maleylacetoacetate (R02519, EC 1.13.11.5). Catalysed by homogentisate 1,2-dioxygenase: FKV23_14060.
* 4-Maleylacetoacetate <=> 4-Fumarylacetoacetate (R03181, EC 5.2.1.2). Catalysed by maleylacetoacetate isomerase: maiA (FKV23_13870).
* 4-Fumarylacetoacetate => Fumarate + Acetoacetate. Acetoacetate + Fumarate <=> 4-Fumarylacetoacetate + H2O (R01364, EC 3.7.1.2). Catalysed by fumarylacetoacetate (FAA) hydrolase: FKV23_13875.

The pathway described above: Styrene degradation - Marilutibacter alkalisoli
KEGG pathway lyj00643
Class: Metabolism > Xenobiotics biodegradation and metabolism
